D-alanine biosynthesis in Pseudogemmobacter humi

Class: Amino-acid biosynthesis. Proteins placed by automatic annotation (unreviewed entries).

Sub-pathway: D-alanine from L-alanine
Step 1 of 1: alanine racemase (EC 5.1.1.1). Genes: alr (XINFAN_03665, A0A3P5XVP1)
  L-alanine = D-alanine [RHEA:20249]
